# Amino sugar and nucleotide sugar metabolism - Tunturiibacter psychrotolerans
KEGG pathway tpsc00520
Organism: Tunturiibacter psychrotolerans (Prokaryotes > Bacteria > Acidobacteriota > Tunturiibacter)
Projected from a reference pathway through KEGG orthologs, so not all of it need apply to this organism.
Only part of this genome's gene assignments is listed here.
Class: Metabolism > Glycan biosynthesis and metabolism

UDP-MurNAc biosynthesis, Fru-6P => UDP-MurNAc (module M00995, complete in this genome):
1. D-Fructose 6-phosphate => D-Glucosamine 6-phosphate. Reaction R00768.
2. D-Glucosamine 6-phosphate <=> alpha-D-Glucosamine 1-phosphate. alpha-D-Glucosamine 1-phosphate <=> D-Glucosamine 6-phosphate (R02060, EC 5.4.2.10). Catalysed by phosphoglucosamine mutase: glmM (RBB77_18970).
3. alpha-D-Glucosamine 1-phosphate => N-Acetyl-alpha-D-glucosamine 1-phosphate. Acetyl-CoA + alpha-D-Glucosamine 1-phosphate <=> CoA + N-Acetyl-alpha-D-glucosamine 1-phosphate (R05332, EC 2.3.1.157). Catalysed by bifunctional UDP-N-acetylglucosamine pyrophosphorylase / glucosamine-1-phosphate N-acetyltransferase: glmU (RBB77_09880).
4. N-Acetyl-alpha-D-glucosamine 1-phosphate => UDP-N-acetyl-alpha-D-glucosamine. UTP + N-Acetyl-alpha-D-glucosamine 1-phosphate <=> Diphosphate + UDP-N-acetyl-alpha-D-glucosamine (R00416, EC 2.7.7.23). Catalysed by bifunctional UDP-N-acetylglucosamine pyrophosphorylase / glucosamine-1-phosphate N-acetyltransferase: glmU.
5. UDP-N-acetyl-alpha-D-glucosamine => UDP-N-acetyl-3-(1-carboxyvinyl)-D-glucosamine. Phosphoenolpyruvate + UDP-N-acetyl-alpha-D-glucosamine <=> UDP-N-acetyl-3-(1-carboxyvinyl)-D-glucosamine + Orthophosphate (R00660, EC 2.5.1.7). Catalysed by UDP-N-acetylglucosamine 1-carboxyvinyltransferase: murA (RBB77_10635).
6. UDP-N-acetyl-3-(1-carboxyvinyl)-D-glucosamine => UDP-N-acetylmuramate. Reaction R03191 or R03192.

UDP-Glc biosynthesis, Glc => UDP-Glc (module M00549, complete in this genome):
1. alpha-D-Glucose => alpha-D-Glucose 6-phosphate. ATP + alpha-D-Glucose <=> ADP + alpha-D-Glucose 6-phosphate (R01786, EC 2.7.1.2). Catalysed by glucokinase: glk (RBB77_23010).
2. alpha-D-Glucose 6-phosphate <=> D-Glucose 1-phosphate. D-Glucose 1-phosphate <=> alpha-D-Glucose 6-phosphate (R00959, EC 5.4.2.2). Catalysed by phosphoglucomutase: pgm (RBB77_15625).
3. D-Glucose 1-phosphate <=> UDP-glucose. UTP + D-Glucose 1-phosphate <=> Diphosphate + UDP-glucose (R00289, EC 2.7.7.9). Catalysed by UTP--glucose-1-phosphate uridylyltransferase: galU (RBB77_00580).

Further reactions:
* alpha-D-Galactose => alpha-D-Galactose 1-phosphate. ATP + alpha-D-Galactose <=> ADP + alpha-D-Galactose 1-phosphate (R01092, EC 2.7.1.6). Catalysed by galactokinase: galK (RBB77_15935).
* Chitin => N-Acetyl-D-glucosamine. Chitin + H2O <=> N-Acetyl-D-glucosamine + Chitin (R01206, EC 3.2.1.14). Catalysed by chitinase: RBB77_02680.
* N-Acetyl-D-mannosamine 6-phosphate <=> N-Acetyl-D-glucosamine 6-phosphate. N-Acetyl-D-glucosamine 6-phosphate <=> N-Acetyl-D-mannosamine 6-phosphate (R02087, EC 5.1.3.9). Catalysed by N-acylglucosamine-6-phosphate 2-epimerase: RBB77_06305.
* N-Acetyl-D-glucosamine 6-phosphate => D-Glucosamine 6-phosphate. N-Acetyl-D-glucosamine 6-phosphate + H2O <=> D-Glucosamine 6-phosphate + Acetate (R02059, EC 3.5.1.25). Catalysed by N-acetylglucosamine-6-phosphate deacetylase: nagA (RBB77_06320).
* Chitin => Chitobiose. Chitin + H2O <=> Chitobiose + Chitin (R02334, EC 3.2.1.14). Catalysed by chitinase: RBB77_02680.
* N-Acetylmuramic acid 6-phosphate <=> N-Acetyl-D-glucosamine 6-phosphate. (R)-Lactate + N-Acetyl-D-glucosamine 6-phosphate <=> N-Acetylmuramic acid 6-phosphate + H2O (R08555, EC 4.2.1.126). Catalysed by N-acetylmuramic acid 6-phosphate etherase: murQ (RBB77_03565), murQ (RBB77_10655).
* alpha-D-Glucose 6-phosphate <=> beta-D-Fructose 6-phosphate (R02740, EC 5.3.1.9). Catalysed by glucose-6-phosphate isomerase: pgi (RBB77_18965).
* alpha-D-Glucose 6-phosphate <=> D-Fructose 6-phosphate (R13199, EC 5.3.1.9). Catalysed by glucose-6-phosphate isomerase: pgi.
* D-Glucose 1-phosphate <=> ADP-glucose. ATP + D-Glucose 1-phosphate <=> Diphosphate + ADP-glucose (R00948, EC 2.7.7.27). Catalysed by glucose-1-phosphate adenylyltransferase: glgC (RBB77_22455).
* D-Glucose 1-phosphate <=> CDP-glucose. CTP + D-Glucose 1-phosphate <=> Diphosphate + CDP-glucose (R00956, EC 2.7.7.33). Catalysed by glucose-1-phosphate cytidylyltransferase: RBB77_18820.
* D-Glucose 1-phosphate => dTDP-glucose. dTTP + D-Glucose 1-phosphate <=> Diphosphate + dTDP-glucose (R02328, EC 2.7.7.24). Catalysed by glucose-1-phosphate thymidylyltransferase: rfbA (RBB77_05340).
* 1,4-beta-D-Xylan => D-Xylose. D-Xylose + 1,4-beta-D-Xylan <=> 1,4-beta-D-Xylan + H2O (R01433, EC 3.2.1.37). Catalysed by xylan 1,4-beta-xylosidase: RBB77_17005.
* GDP-mannose <=> GDP-L-galactose (R00889, EC 5.1.3.18). Catalysed by GDP-D-mannose 3', 5'-epimerase: RBB77_10115.
* GDP-mannose <=> GDP-L-gulose (R07672, EC 5.1.3.18). Catalysed by GDP-D-mannose 3', 5'-epimerase: RBB77_10115.
* D-Fructose => D-Fructose 6-phosphate. ATP + D-Fructose <=> ADP + D-Fructose 6-phosphate (R00760, EC 2.7.1.4). Catalysed by fructokinase: mak (RBB77_19545).

Modules complete in this genome:
* UDP-Glc biosynthesis, Glc => UDP-Glc (M00549)
* UDP-Gal biosynthesis, Gal => UDP-Gal (M00554)
* UDP-GlcNAc biosynthesis, prokaryotes, Fru-6P => UDP-GlcNAc (M00909)
* UDP-MurNAc biosynthesis, Fru-6P => UDP-MurNAc (M00995)
